Organism: Lebetimonas natsushimae. Proteins placed by automatic annotation (unreviewed entries).

Sub-pathway: isocitrate from oxaloacetate
Step 2 of 2: aconitate hydratase (EC 4.2.1.3); 2-methylisocitrate dehydratase (EC 4.2.1.99). Genes: LNAT_P0915 (A0A292YD43)
  citrate = D-threo-isocitrate [RHEA:10336]
  (2S,3R)-3-hydroxybutane-1,2,3-tricarboxylate = 2-methyl-cis-aconitate + H2O [RHEA:17941]

Sub-pathway: succinate from succinyl-CoA (ligase route)
Step 1 of 1: succinate--CoA ligase (ADP-forming) (EC 6.2.1.5); succinate--CoA ligase (GDP-forming) (EC 6.2.1.4). Genes: sucC (LNAT_P0617, A0A292Y8W8), sucD (LNAT_P0618, A0A292YD28)
  succinate + ATP + CoA = succinyl-CoA + ADP + phosphate [RHEA:17661]
  GTP + succinate + CoA = succinyl-CoA + GDP + phosphate [RHEA:22120]

Sub-pathway: fumarate from succinate (eukaryal route)
Step 1 of 1: succinate dehydrogenase (EC 1.3.5.1). Genes: LNAT_P1520 (A0A292YHN6)
  a quinone + succinate = fumarate + a quinol [RHEA:40523]

Not placed at a step:
Other members. Genes: LNAT_P1373 (A0A292YGU0)

Pathway: tricarboxylic acid cycle (carbohydrate metabolism) in Lebetimonas natsushimae.
